One subsystem of 1296.67 (emmamglass/ProbioticsAndWomensHealth), a genome-scale metabolic model of Mammaliicoccus sciuri: 11 reactions and 19 genes.
The model file names no subsystems; reactions are grouped by the subsystem or pathway that their identifiers have in BiGG, VMH, KEGG or MetaCyc, so a group may be only a fragment of its pathway.
The model names genes by KEGG entries, such as sscu:CEP64_06320. These are probably homologs, not this organism's own genes.

- tetrahydrodipicolinate + H2O + Acetyl-CoA ⇌ L-2-Acetamido-6-oxopimelate + CoA in the cytosol. Acetyl-CoA:L-2,3,4,5-tetrahydrodipicolinate N2-acetyltransferase (EC 2.3.1.89), encoded by sscu:CEP64_06320.
- N-acetyl-LL-2,6-diaminopimelate + 2-Oxoglutarate ⇌ L-Glutamate + L-2-Acetamido-6-oxopimelate in the cytosol. Acetyl-L,L-diaminopimelate aminotransferase (EC 2.6.1.-), encoded by sscu:CEP64_08445.
- L-2-Aminoadipate + 2-Oxoglutarate ⇌ 2-Oxoadipate + L-Glutamate in the cytosol. 2-Aminoadipic Aminotransferase (EC 2.6.1.39), encoded by anr:Ana3638_18210 or cck:Ccar_08480 or cpf:CPF_2212 or aoe:Clos_1183 or clj:CLJU_c29430.
- NAD + tetrahydrodipicolinate ⇌ Dihydrodipicolinate + NADH + H+ in the cytosol. (S)-2,3,4,5-tetrahydropyridine-2,6-dicarboxylate:NAD(P)+ oxidoreductase (EC 1.3.1.26), encoded by sscu:CEP64_06325.
- NADP + tetrahydrodipicolinate ⇌ NADPH + H+ + Dihydrodipicolinate in the cytosol. (S)-2,3,4,5-tetrahydropyridine-2,6-dicarboxylate:NAD(P)+ oxidoreductase (EC 1.3.1.26), encoded by sscu:CEP64_06325.
- N-Succinyl-L-2,6-diaminopimelate + H2O ⇌ LL-2,6-Diaminopimelate + Succinate in the cytosol. N-Succinyl-LL-2,6-diaminoheptanedioate amidohydrolase (EC 3.5.1.18), encoded by sscu:CEP64_04490 or lacy:A4V08_35160 or sscu:CEP64_13315 or psb:Psyr_0771.
- N-acetyl-LL-2,6-diaminopimelate + H2O ⇌ LL-2,6-Diaminopimelate + Acetate in the cytosol. N6-Acetyl-LL-2,6-diaminoheptanedioate amidohydrolase (EC 3.5.1.47), encoded by roc:HF520_15070.
- LL-2,6-Diaminopimelate ⇌ meso-2,6-Diaminopimelate in the cytosol. LL-2,6-Diaminoheptanedioate 2-epimerase (EC 5.1.1.7), no gene assigned.
- meso-2,6-Diaminopimelate + UDP-N-acetylmuramoyl-L-alanyl-D-glutamate + ATP → UDP-N-acetylmuramoyl-L-alanyl-D-gamma-glutamyl-meso-2-6-diaminopimelate + ADP + Phosphate + H+ in the cytosol. Udp-N-Acetylmuramoyl-L-Alanyl-D-Glutamate:(L)-Meso-2,6-Diaminoheptanedioate Gamma-Ligase (Adp-Forming) (EC 6.3.2.13), encoded by sscu:CEP64_12860.
- Ala-Ala + UDP-N-acetylmuramoyl-L-alanyl-D-gamma-glutamyl-meso-2-6-diaminopimelate + ATP ⇌ UDP-N-acetylmuramoyl-L-alanyl-D-glutamyl-6-carboxy-L-lysyl-D-alanyl- D-alanine + ADP + Phosphate + H+ in the cytosol. UDP-N-acetylmuramoyl-L-alanyl-D-glutamyl-meso-2,6-diaminopimeloyl-D-alanyl-D-alanine synthetase (EC 6.3.2.10, 6.3.2.15), encoded by hmo:HM1_1592 or sscu:CEP64_02955 or slac:SKTS_14590.
- H+ + meso-2,6-Diaminopimelate → CO2 + L-Lysine in the cytosol. DAP-decarboxylase (EC 4.1.1.20), encoded by msr:AU15_14330 or sscu:CEP64_06305.

Subsystem: Lysine biosynthesis